Pathway: Sulfoquinovose metabolism - Ensifer aridi
KEGG pathway eaw00566
Organism: Ensifer aridi (Prokaryotes > Bacteria > Alphaproteobacteria > Ensifer)
Genes are placed on KEGG's reference pathway by orthology. The organism may not use every step.
Only part of this genome's gene assignments is listed here.

Reactions:
UDP-glucose => UDP-6-sulfoquinovose. UDP-glucose + Sulfite <=> UDP-6-sulfoquinovose + H2O (R05775, EC 3.13.1.1). Catalysed by UDP-sulfoquinovose synthase: ACEP9W_17105.
(2R)-3-Sulfolactate <=> 3-Sulfopyruvate. (2R)-3-Sulfolactate + NAD+ <=> 3-Sulfopyruvate + NADH + H+ (R07136, EC 1.1.1.37). Catalysed by malate dehydrogenase: mdh (ACEP9W_15365).
